Lactobacillus delbrueckii subsp. bulgaricus 1172

Carbohydrate-active enzymes of this genome, by CAZy family (locus or protein name [GenBank protein]).
Taxonomy ID: 1585
Lineage: cellular organisms; Bacteria; Bacillati; Bacillota; Bacilli; Lactobacillales; Lactobacillaceae; Lactobacillus; Lactobacillus delbrueckii
Glycoside Hydrolases (GH) in 8 proteins; GlycosylTransferases (GT) in 29 proteins; Carbohydrate Esterases (CE) in 1 proteins; Carbohydrate-Binding Modules (CBM) in 3 proteins

GH2
  ACIA32_08735 [XJZ53067.1]
GH13
  ACIA32_05325 (fragment) [XJZ52478.1]
  ACIA32_05320 (fragment) [XJZ52477.1]
GH25
  ACIA32_01180 [XJZ53322.1]
GH31+CBM32
  ACIA32_02645 [XJZ53577.1]
GH73
  ACIA32_02510 [XJZ53551.1]
  ACIA32_01520 [XJZ53384.1]
GHnc
  ACIA32_06180 [XJZ52616.1]
GT1
  ACIA32_03675 (PssD) (fragment) [XJZ53943.1]
  ACIA32_03670 (fragment) [XJZ53754.1]
GT2
  ACIA32_03650 [XJZ53750.1]
  ACIA32_04290 [XJZ53866.1]
  ACIA32_02720 [XJZ53589.1]
  ACIA32_03555 [XJZ53736.1]
  ACIA32_06505 [XJZ52675.1]
GT4
  ACIA32_06500 [XJZ52674.1]
  ACIA32_01575 [XJZ53392.1]
  ACIA32_08030 [XJZ52948.1]
  ACIA32_08815 [XJZ53080.1]
  ACIA32_08035 [XJZ52949.1]
  ACIA32_08320 [XJZ52996.1]
GT8
  ACIA32_05565 [XJZ52515.1]
GT14
  ACIA32_08810 (fragment) [XJZ53079.1]
  ACIA32_06525 (fragment) [XJZ52679.1]
  ACIA32_08805 (fragment) [XJZ53078.1]
GT26
  ACIA32_01580 [XJZ53393.1]
GT28
  ACIA32_00265 (MurG) [XJZ53160.1]
GT32
  ACIA32_01570 [XJZ53391.1]
GT51
  ACIA32_05885 [XJZ52569.1]
  ACIA32_04595 [XJZ53911.1]
GT111
  ACIA32_06515 [XJZ52677.1]
GT113
  ACIA32_06495 [XJZ52673.1]
GT119
  ACIA32_00390 [XJZ53185.1]
  ACIA32_00150 [XJZ53138.1]
GT127
  ACIA32_06475 [XJZ52669.1]
GTnc
  ACIA32_03655 [XJZ53751.1]
  ACIA32_03640 [XJZ53748.1]
CE9
  ACIA32_02640 (NagA) [XJZ53576.1]
CBM50
  ACIA32_05120 [XJZ52440.1]
CBM50+CBM50
  ACIA32_02785 [XJZ53602.1]